# Peptidoglycan biosynthesis - Desulforamulus ferrireducens
KEGG pathway dfg00550
Organism: Desulforamulus ferrireducens (Prokaryotes > Bacteria > Clostridia > Desulforamulus)
Projected from a reference pathway through KEGG orthologs, so not all of it need apply to this organism.
Class: Metabolism > Glycan biosynthesis and metabolism

## Reactions
- UDP-N-acetyl-alpha-D-glucosamine => UDP-N-acetyl-3-(1-carboxyvinyl)-D-glucosamine. Phosphoenolpyruvate + UDP-N-acetyl-alpha-D-glucosamine <=> UDP-N-acetyl-3-(1-carboxyvinyl)-D-glucosamine + Orthophosphate (R00660, EC 2.5.1.7). Catalysed by UDP-N-acetylglucosamine 1-carboxyvinyltransferase: B0537_00430, B0537_03810, B0537_15640.
- UDP-N-acetyl-3-(1-carboxyvinyl)-D-glucosamine => UDP-N-acetylmuramate. UDP-N-acetylmuramate + NAD+ <=> UDP-N-acetyl-3-(1-carboxyvinyl)-D-glucosamine + NADH + H+ (R03191, EC 1.3.1.98). Catalysed by UDP-N-acetylmuramate dehydrogenase: B0537_03805.
- UDP-N-acetylmuramate => UDP-N-acetylmuramoyl-L-alanine. ATP + UDP-N-acetylmuramate + L-Alanine <=> ADP + Orthophosphate + UDP-N-acetylmuramoyl-L-alanine (R03193, EC 6.3.2.8). Catalysed by UDP-N-acetylmuramate--alanine ligase: B0537_03800.
- UDP-N-acetylmuramoyl-L-alanine => UDP-N-acetylmuramoyl-L-alanyl-D-glutamate. ATP + UDP-N-acetylmuramoyl-L-alanine + D-Glutamate <=> ADP + Orthophosphate + UDP-N-acetylmuramoyl-L-alanyl-D-glutamate (R02783, EC 6.3.2.9). Catalysed by UDP-N-acetylmuramoylalanine--D-glutamate ligase: B0537_03785.
- UDP-N-acetylmuramoyl-L-alanyl-gamma-D-glutamyl-L-lysine + D-Alanyl-D-alanine => UDPMurNAc(oyl-L-Ala-D-gamma-Glu-L-Lys-D-Ala-D-Ala). ATP + UDP-N-acetylmuramoyl-L-alanyl-gamma-D-glutamyl-L-lysine + D-Alanyl-D-alanine <=> ADP + Orthophosphate + UDPMurNAc(oyl-L-Ala-D-gamma-Glu-L-Lys-D-Ala-D-Ala) (R04573, EC 6.3.2.10). Catalysed by UDP-N-acetylmuramoyl-tripeptide--D-alanyl-D-alanine ligase: B0537_03775.
- UDPMurNAc(oyl-L-Ala-D-gamma-Glu-L-Lys-D-Ala-D-Ala) + di-trans,poly-cis-Undecaprenyl phosphate => MurAc(oyl-L-Ala-D-gamma-Glu-L-Lys-D-Ala-D-Ala)-diphospho-undecaprenol. UDPMurNAc(oyl-L-Ala-D-gamma-Glu-L-Lys-D-Ala-D-Ala) + di-trans,poly-cis-Undecaprenyl phosphate <=> UMP + MurAc(oyl-L-Ala-D-gamma-Glu-L-Lys-D-Ala-D-Ala)-diphospho-undecaprenol (R05629, EC 2.7.8.13). Catalysed by phospho-N-acetylmuramoyl-pentapeptide-transferase: B0537_03780.
- MurAc(oyl-L-Ala-D-gamma-Glu-L-Lys-D-Ala-D-Ala)-diphospho-undecaprenol => Undecaprenyl-diphospho-N-acetylmuramoyl-(N-acetylglucosamine)-L-alanyl-gamma-D-glutamyl-L-lysyl-D-alanyl-D-alanine. MurAc(oyl-L-Ala-D-gamma-Glu-L-Lys-D-Ala-D-Ala)-diphospho-undecaprenol + UDP-N-acetyl-alpha-D-glucosamine <=> Undecaprenyl-diphospho-N-acetylmuramoyl-(N-acetylglucosamine)-L-alanyl-gamma-D-glutamyl-L-lysyl-D-alanyl-D-alanine + UDP (R05662, EC 2.4.1.227). Catalysed by UDP-N-acetylglucosamine--N-acetylmuramyl-(pentapeptide) pyrophosphoryl-undecaprenol N-acetylglucosamine transferase: B0537_03795.
- Undecaprenyl-diphospho-N-acetylmuramoyl-(N-acetylglucosamine)-L-alanyl-gamma-D-glutamyl-L-lysyl-D-alanyl-D-alanine => Undecaprenyl-diphospho-N-acetylmuramoyl-(N-acetylglucosamine)-L-alanyl-D-isoglutaminyl-L-lysyl-D-alanyl-D-alanine. ATP + Undecaprenyl-diphospho-N-acetylmuramoyl-(N-acetylglucosamine)-L-alanyl-gamma-D-glutamyl-L-lysyl-D-alanyl-D-alanine + Ammonia <=> ADP + Orthophosphate + Undecaprenyl-diphospho-N-acetylmuramoyl-(N-acetylglucosamine)-L-alanyl-D-isoglutaminyl-L-lysyl-D-alanyl-D-alanine (R05030, EC 6.3.5.13). Catalysed by lipid II isoglutaminyl synthase (glutamine-hydrolysing): B0537_09920; lipid II isoglutaminyl synthase (glutamine-hydrolysing): B0537_09925.
- UDP-N-acetylmuramoyl-L-alanyl-D-glutamate => UDP-N-acetylmuramoyl-L-alanyl-gamma-D-glutamyl-meso-2,6-diaminopimelate. ATP + UDP-N-acetylmuramoyl-L-alanyl-D-glutamate + meso-2,6-Diaminoheptanedioate <=> ADP + Orthophosphate + UDP-N-acetylmuramoyl-L-alanyl-gamma-D-glutamyl-meso-2,6-diaminopimelate (R02788, EC 6.3.2.13). Catalysed by UDP-N-acetylmuramoyl-L-alanyl-D-glutamate--2,6-diaminopimelate ligase: B0537_03770.
- UDP-N-acetylmuramoyl-L-alanyl-gamma-D-glutamyl-meso-2,6-diaminopimelate + D-Alanyl-D-alanine => UDP-N-acetylmuramoyl-L-alanyl-D-glutamyl-6-carboxy-L-lysyl-D-alanyl-D-alanine. ATP + UDP-N-acetylmuramoyl-L-alanyl-gamma-D-glutamyl-meso-2,6-diaminopimelate + D-Alanyl-D-alanine <=> ADP + Orthophosphate + UDP-N-acetylmuramoyl-L-alanyl-D-glutamyl-6-carboxy-L-lysyl-D-alanyl-D-alanine (R04617, EC 6.3.2.10). Catalysed by UDP-N-acetylmuramoyl-tripeptide--D-alanyl-D-alanine ligase: B0537_03775.
- UDP-N-acetylmuramoyl-L-alanyl-D-glutamyl-6-carboxy-L-lysyl-D-alanyl-D-alanine + di-trans,poly-cis-Undecaprenyl phosphate => Undecaprenyl-diphospho-N-acetylmuramoyl-L-alanyl-D-glutamyl-meso-2,6-diaminopimeloyl-D-alanyl-D-alanine. UDP-N-acetylmuramoyl-L-alanyl-D-glutamyl-6-carboxy-L-lysyl-D-alanyl-D-alanine + di-trans,poly-cis-Undecaprenyl phosphate <=> UMP + Undecaprenyl-diphospho-N-acetylmuramoyl-L-alanyl-D-glutamyl-meso-2,6-diaminopimeloyl-D-alanyl-D-alanine (R05630, EC 2.7.8.13). Catalysed by phospho-N-acetylmuramoyl-pentapeptide-transferase: B0537_03780.
- Undecaprenyl-diphospho-N-acetylmuramoyl-L-alanyl-D-glutamyl-meso-2,6-diaminopimeloyl-D-alanyl-D-alanine => Undecaprenyl-diphospho-N-acetylmuramoyl-(N-acetylglucosamine)-L-alanyl-D-glutamyl-meso-2,6-diaminopimeloyl-D-alanyl-D-alanine. Undecaprenyl-diphospho-N-acetylmuramoyl-L-alanyl-D-glutamyl-meso-2,6-diaminopimeloyl-D-alanyl-D-alanine + UDP-N-acetyl-alpha-D-glucosamine <=> Undecaprenyl-diphospho-N-acetylmuramoyl-(N-acetylglucosamine)-L-alanyl-D-glutamyl-meso-2,6-diaminopimeloyl-D-alanyl-D-alanine + UDP (R05032, EC 2.4.1.227). Catalysed by UDP-N-acetylglucosamine--N-acetylmuramyl-(pentapeptide) pyrophosphoryl-undecaprenol N-acetylglucosamine transferase: B0537_03795.
- UDP-N-acetyl-3-(1-carboxyvinyl)-D-glucosamine => UDP-N-acetylmuramate. UDP-N-acetylmuramate + NADP+ <=> UDP-N-acetyl-3-(1-carboxyvinyl)-D-glucosamine + NADPH + H+ (R03192, EC 1.3.1.98). Catalysed by UDP-N-acetylmuramate dehydrogenase: B0537_03805.
- D-Alanine <=> D-Alanyl-D-alanine. ATP + 2 D-Alanine <=> ADP + Orthophosphate + D-Alanyl-D-alanine (R01150, EC 6.3.2.4). Catalysed by D-alanine-D-alanine ligase: B0537_08775.
- trans,trans-Farnesyl diphosphate => di-trans,poly-cis-Undecaprenyl diphosphate. trans,trans-Farnesyl diphosphate + 8 Isopentenyl diphosphate <=> di-trans,poly-cis-Undecaprenyl diphosphate + 8 Diphosphate (R06447, EC 2.5.1.31). Catalysed by undecaprenyl diphosphate synthase: B0537_07125, B0537_09780.
- di-trans,poly-cis-Undecaprenyl diphosphate => di-trans,poly-cis-Undecaprenyl phosphate. di-trans,poly-cis-Undecaprenyl diphosphate + H2O <=> di-trans,poly-cis-Undecaprenyl phosphate + Orthophosphate (R05627, EC 3.6.1.27). Catalysed by undecaprenyl-diphosphatase: B0537_03110.

## Other genes on the map
- B0537_07755: penicillin-binding protein [K05366; EC 2.4.99.28, 3.4.16.4]
- B0537_08815: penicillin-binding protein [K05366; EC 2.4.99.28, 3.4.16.4]
- B0537_10520: penicillin-binding protein [K21464; EC 2.4.99.28, 3.4.16.4]
- B0537_03790: stage V sporulation protein E [K03588; EC 2.4.99.28]
- B0537_08170: cell cycle protein [K03588; EC 2.4.99.28]
- B0537_13240: rod shape-determining protein RodA [K05837; EC 2.4.99.28]
- B0537_04360: peptidoglycan glycosyltransferase [K05515; EC 3.4.16.4]
- B0537_13260: penicillin-binding protein 2 [K05515; EC 3.4.16.4]
- B0537_03765: stage V sporulation protein D [K08384]
- B0537_08175: penicillin-binding protein [K05364]
- B0537_03715: D-alanyl-D-alanine carboxypeptidase [K07258; EC 3.4.16.4]
- B0537_04810: peptidase M15 [K07258; EC 3.4.16.4]
- B0537_05230: D-alanyl-D-alanine carboxypeptidase [K07258; EC 3.4.16.4]
- B0537_07555: D-alanyl-D-alanine carboxypeptidase [K07258; EC 3.4.16.4]
- B0537_14770: D-alanyl-D-alanine carboxypeptidase [K07258; EC 3.4.16.4]
- B0537_15740: hypothetical protein [K07260; EC 3.4.17.14]
